# Vancomycin resistance - Sphingomonas alpina
KEGG pathway spap01502
Organism: Sphingomonas alpina (Prokaryotes > Bacteria > Alphaproteobacteria > Sphingomonas)
Projected from a reference pathway through KEGG orthologs, so not all of it need apply to this organism.
Class: Human Diseases > Drug resistance: antimicrobial

Genes:
H3Z74_04740: D-alanine--D-alanine ligase [K01921; EC 6.3.2.4]
alr (H3Z74_13675): alanine racemase [K01775; EC 5.1.1.1]
H3Z74_04705: UDP-N-acetylmuramoyl-tripeptide--D-alanyl-D-alanine ligase [K01929; EC 6.3.2.10]
H3Z74_04710: phospho-N-acetylmuramoyl-pentapeptide-transferase [K01000; EC 2.7.8.13]
murG (H3Z74_04725): undecaprenyldiphospho-muramoylpentapeptide beta-N-acetylglucosaminyltransferase [K02563; EC 2.4.1.227]
H3Z74_11390: M15 family metallopeptidase [K07260; EC 3.4.17.14]
